Pathway: RNA degradation - Allochromatium vinosum
KEGG pathway alv03018
Organism: Allochromatium vinosum (Prokaryotes > Bacteria > other Gammaproteobacteria > Allochromatium)
The steps and any description are KEGG's general ones. This genome's genes are matched to them by orthology.
Class: Genetic Information Processing > Folding, sorting and degradation

The correct processing, quality control and turnover of cellular RNA molecules are critical to many aspects in the expression of genetic information. In eukaryotes, two major pathways of mRNA decay exist and both pathways are initiated by poly(A) shortening of the mRNA. In the 5' to 3' pathway, this is followed by decapping which then permits the 5' to 3' exonucleolytic degradation of transcripts. In the 3' to 5' pathway, the exosome, a large multisubunit complex, plays a key role. The exosome exists in archaeal cells, too. In bacteria, endoribonuclease E, a key enzyme involved in RNA decay and processing, organizes a protein complex called degradosome. RNase E or R interacts with the phosphate-dependent exoribonuclease polynucleotide phosphorylase, DEAD-box helicases, and additional factors in the RNA-degrading complex.

Genes
Alvin_0118: NUDIX hydrolase [K08311; EC 3.6.1.-]
Alvin_0726: ribonuclease, Rne/Rng family [K08300; EC 3.1.26.12]
Alvin_0606: DEAD/DEAH box helicase domain protein [K03732; EC 5.6.2.7]
Alvin_0391: enolase [K01689; EC 4.2.1.11]
Alvin_0506: polyribonucleotide nucleotidyltransferase [K00962; EC 2.7.7.8]
Alvin_2767: DEAD/DEAH box helicase domain protein [K11927; EC 5.6.2.7]
Alvin_1594: ribonuclease R [K12573; EC 3.1.13.1]
Alvin_3046: DEAD/DEAH box helicase domain protein [K05592; EC 5.6.2.7]
Alvin_0561: ATP-dependent DNA helicase RecQ [K03654; EC 5.6.2.4]
Alvin_3179: ATP-dependent DNA helicase, RecQ family [K03654; EC 5.6.2.4]
Alvin_0604: transcription termination factor Rho [K03628]
Alvin_1386: chaperone protein DnaK [K04043]
Alvin_0441: chaperonin GroEL [K04077; EC 5.6.1.7]
Alvin_0853: chaperonin GroEL [K04077; EC 5.6.1.7]
Alvin_1224: RNA chaperone Hfq [K03666]
Alvin_0734: Polyphosphate kinase [K00937; EC 2.7.4.1]
Alvin_1302: protein of unknown function DUF344 [K22468; EC 2.7.4.34]
Alvin_2758: poly(A) polymerase [K00970; EC 2.7.7.19]
